Pyrimidine degradation in Clostridium acetobutylicum ATCC 824

Genome GCF_000008765.1 (Clostridia); 6 of 7 orthologous groups present.

- PncA, Ureidoacrylate amidohydrolase (COG1335; EC 3.5.1.110): CA_RS04190 (WP_010964097.1, 211 aa), CA_RS09235 (WP_010965084.1, 216 aa), CA_RS17815 (WP_010966733.1, 178 aa), CA_RS19365 (WP_010890715.1, 187 aa)
- RidA, Enamine deaminase RidA (COG0251; EC 3.5.99.10): CA_RS05715 (WP_010964392.1, 118 aa), CA_RS06675 (WP_010964577.1, 127 aa)
- NfnB, Malonic semialdehyde reductase (COG0778; EC 1.1.1.298): CA_RS03885 (WP_010964037.1, 246 aa), CA_RS04550 (WP_010964168.1, 208 aa), CA_RS07450 (WP_010964727.1, 179 aa), CA_RS07765 (WP_010964793.1, 172 aa), CA_RS08095 (WP_010964859.1, 167 aa), CA_RS11855 (WP_010965608.1, 187 aa), CA_RS12855 (WP_010965803.1, 182 aa), CA_RS15090 (WP_010966216.1, 269 aa), CA_RS17285 (WP_010966631.1, 273 aa), CA_RS17890 (WP_010966749.1, 269 aa), CA_RS18260 (WP_010966820.1, 174 aa)
- YdfG, 3-hydroxy acid dehydrogenase (COG4221; 1.1.1.298;EC 1.1.1.381): CA_RS17165 (WP_010966607.1, 266 aa)
- RutF, NADH-flavin reductase (COG1853; EC 1.5.1.42): CA_RS12500 (WP_010965732.1, 199 aa)
- UraA, Xanthine/uracil permease (COG2233): CA_RS04660 (WP_010964190.1, 435 aa), CA_RS10880 (WP_010965411.1, 430 aa)
Not found in this genome: SsuD (COG2141)
